One subsystem of EMBL GEMs Entomoplasma somnilux ATCC 49194, a genome-scale metabolic model of Entomoplasma somnilux ATCC 49194: 4 reactions and 3 genes.
The model file names no subsystems; reactions are grouped by the subsystem or pathway that their identifiers have in BiGG, VMH, KEGG or MetaCyc, so a group may be only a fragment of its pathway.

1. Calcium transport via ABC system, EC 3.6.3.8
   ATP [cytosol] + H2O [cytosol] + Calcium [extracellular space] → ADP [cytosol] + Calcium [cytosol] + H+ [cytosol] + Phosphate [cytosol]
   Genes: WP_024863294.1

2. Cytochrome oxidase bo3 (ubiquinol-8: 4 protons) (periplasm)
   4 H+ [cytosol] + 0.5 O2 [cytosol] + Ubiquinol-8 [cytosol] → H2O [cytosol] + Ubiquinone-8 [cytosol] + 4 H+ [periplasm]

3. Succinate dehyrdogenase
   Flavin adenine dinucleotide reduced + Ubiquinone-8 → Flavin adenine dinucleotide oxidized + Ubiquinol-8  (cytosol)

4. Thioredoxin reductase (NADPH), EC 1.8.1.9
   H+ + Nicotinamide adenine dinucleotide phosphate - reduced + Oxidized thioredoxin → Nicotinamide adenine dinucleotide phosphate + Reduced thioredoxin  (cytosol)
   Genes: WP_024863543.1 or WP_034942378.1

Subsystem: Oxidative Phosphorylation